4-amino-4-deoxy-beta-L-arabinose-lipid A biosynthesis in Xenorhabdus stockiae

Class: Lipopolysaccharide metabolism. Proteins placed by automatic annotation (unreviewed entries).

Other members. Genes: arnT (Xsto_00723, A0A2D0KUF9)
